# protein > aa activation > valine-tRNA ligase;protein

Organism: Chlamydomonas reinhardtii
Source: MapMan bin assignment (MapMan 3, JGI v5.5)

protein > aa activation > valine-tRNA ligase;protein > aa activation (2):
CHLRE_12g537100v5 CHLRE_07g350500v5

Parent bin: protein > aa activation
Child terms with annotated genes: protein > aa activation > valine-tRNA ligase;protein > aa activation (2)
